Pyrimidine salvage in Candidatus Melainabacteria bacterium MEL.A1

Genome GCA_001765415.1 (Other_Bacteria); 5 of 11 orthologous groups present.

- Cdd, Cytidine deaminase (COG0295; EC 3.5.4.5): BHV42_07860 (AOR39135.1, 127 aa)
- Upp, Uracil phosphoribosyltransferase (COG0035; EC 2.4.2.9): BHV42_04215 (AOR38453.1, 216 aa)
- Udk, Uridine kinase (COG0572; EC 2.7.1.48): BHV42_01730 (AOR37989.1, 276 aa), BHV42_02905 (AOR38208.1, 289 aa), BHV42_03800 (AOR38376.1, 285 aa)
- Tdk, Thymidine kinase (COG1435; EC 2.7.1.21): BHV42_05590 (AOR38712.1, 205 aa)
- Udp, Uridine phosphorylase (COG2820; EC 2.4.2.3): BHV42_07335 (AOR39034.1, 256 aa)
Not found in this genome: SsnA (COG0402), PyrR (COG2065), DeoA (COG0213), NrdB (COG0208), NrdA (COG0209), URH1 (COG1957)
